# Protein translocation > mitochondrion > inner mitochondrion membrane presequence-dependent insertion system > membrane insertase (Oxa1)

Organism: Medicago truncatula
Source: MapMan bin assignment (PLAZA 5.0)

Genes assigned to this bin (2):
- Medtr4g107330
- Medtr4g089105

Identifier: 23.2.5.1
Parent bin: Protein translocation > mitochondrion > inner mitochondrion membrane presequence-dependent insertion system
